Organism: Miscanthus sinensis
Source: MapMan bin assignment (PLAZA 5.0)

Replication host factor (10):
Misin01G170500, Misin01G295900, Misin02G161800, Misin02G285400, Misin02G485100, Misin03G035600, Misin04G005600, Misin07G445900, Misin08G242300, MisinT313600

Replication host factor (2):
Misin02G265900, Misin01G275100

Replication host factor (2):
Misin01G273000 Misin02G265600

Small GTPase (4):
Misin01G447600, Misin02G443100, Misin07G493400, Misin08G283800

MapMan bin: External stimuli response > virus > tobamovirus multiplication
Identifier: 26.11.2
Parent bin: External stimuli response > virus
Child terms with annotated genes: External stimuli response > virus > tobamovirus multiplication > replication host factor (TOM1) (10); External stimuli response > virus > tobamovirus multiplication > replication host factor (TOM2A) (2); External stimuli response > virus > tobamovirus multiplication > replication host factor (TOM2B) (2); External stimuli response > virus > tobamovirus multiplication > small GTPase (ARL8) (4)
